Glyoxylate and dicarboxylate metabolism - Thermococcus peptonophilus
KEGG pathway tpep00630
Organism: Thermococcus peptonophilus (Prokaryotes > Archaea > Methanobacteriota > Thermococcus)
Genes are placed on KEGG's reference pathway by orthology. The organism may not use every step.
Only part of this genome's gene assignments is listed here.
Class: Metabolism > Carbohydrate metabolism

Propanoyl-CoA metabolism, propanoyl-CoA => succinyl-CoA (module M00741, partly present)
1. Propanoyl-CoA => (S)-Methylmalonyl-CoA. Reaction R01859.
2. (S)-Methylmalonyl-CoA => (R)-Methylmalonyl-CoA. (R)-Methylmalonyl-CoA <=> (S)-Methylmalonyl-CoA (R02765, EC 5.1.99.1). Catalysed by methylmalonyl-CoA/ethylmalonyl-CoA epimerase: A0127_02640.
3. (R)-Methylmalonyl-CoA <=> Succinyl-CoA (R00833, EC 5.4.99.2). Catalysed by methylmalonyl-CoA mutase, N-terminal domain: A0127_09185; methylmalonyl-CoA mutase, C-terminal domain: A0127_02650.

Further reactions
  Acetyl-CoA => Acetoacetyl-CoA. 2 Acetyl-CoA <=> CoA + Acetoacetyl-CoA (R00238, EC 2.3.1.9). Catalysed by acetyl-CoA C-acetyltransferase: A0127_03090.
  (2S)-Ethylmalonyl-CoA <=> (2R)-Ethylmalonyl-CoA (R09979, EC 5.1.99.1). Catalysed by methylmalonyl-CoA/ethylmalonyl-CoA epimerase: A0127_02640.
  D-Ribulose 1,5-bisphosphate => 2-Phosphoglycolate + 3-Phospho-D-glycerate. D-Ribulose 1,5-bisphosphate + Oxygen <=> 3-Phospho-D-glycerate + 2-Phosphoglycolate (R03140, EC 4.1.1.39). Catalysed by ribulose-bisphosphate carboxylase large chain: A0127_03925.
  2-Phosphoglycolate => Glycolate. 2-Phosphoglycolate + H2O <=> Glycolate + Orthophosphate (R01334, EC 3.1.3.18). Catalysed by phosphoglycolate phosphatase: A0127_03870.
  Glycine => L-Serine. 5,10-Methylenetetrahydrofolate + Glycine + H2O <=> Tetrahydrofolate + L-Serine (R00945, EC 2.1.2.1). Catalysed by glycine hydroxymethyltransferase: A0127_02070.
  Hydroxypyruvate => D-Glycerate. D-Glycerate + NAD+ <=> Hydroxypyruvate + NADH + H+ (R01388, EC 1.1.1.26). Catalysed by glyoxylate reductase: A0127_01545, A0127_01950.
  Glycine => Ammonia. Glycine + Tetrahydrofolate + NAD+ <=> 5,10-Methylenetetrahydrofolate + Ammonia + CO2 + NADH + H+ (R01221, EC 1.4.1.27). Catalysed by glycine cleavage system P protein (glycine dehydrogenase) subunit 1: A0127_08225; glycine cleavage system P protein (glycine dehydrogenase) subunit 2: A0127_08230; glycine cleavage system T protein (aminomethyltransferase): A0127_05120; glycine cleavage system H protein: A0127_03420.
  Formate <=> CO2. Formate + NAD+ <=> H+ + CO2 + NADH (R00519, EC 1.17.1.9). Catalysed by formate dehydrogenase iron-sulfur subunit: A0127_09460.
  Glycolate <=> Glyoxylate. Glycolate + NAD+ <=> Glyoxylate + NADH + H+ (R00717, EC 1.1.1.26). Catalysed by glyoxylate reductase: A0127_01545, A0127_01950.
  L-Glutamate => L-Glutamine. ATP + L-Glutamate + Ammonia <=> ADP + Orthophosphate + L-Glutamine (R00253, EC 6.3.1.2). Catalysed by glutamine synthetase: A0127_06180.

Modules complete in this genome
  Pentose bisphosphate pathway (nucleoside degradation), archaea, nucleoside/NMP => 3-PGA/glycerone phosphate (M00968)
